Organism: Musa acuminata
Source: PlantRegMap
Method: promoter scan with the factor's binding motif, no further support

Genes with the motif in their promoter (353):
GSMUA_Achr10G08770_001, GSMUA_AchrUn_randomG17460_001, GSMUA_AchrUn_randomG02270_001, GSMUA_Achr10G25230_001, GSMUA_Achr9G30400_001, GSMUA_Achr3G02940_001, GSMUA_Achr1G11690_001, GSMUA_Achr10G12350_001, GSMUA_Achr5G22650_001, GSMUA_Achr4G19080_001, GSMUA_Achr10G24440_001, GSMUA_Achr5G28560_001, GSMUA_Achr7G13570_001, GSMUA_Achr9G23580_001, GSMUA_Achr4G01650_001, GSMUA_Achr6G04090_001, GSMUA_Achr6G15990_001, GSMUA_Achr3G19500_001, GSMUA_Achr7G01450_001, GSMUA_Achr9G24160_001, GSMUA_Achr1G05030_001, GSMUA_Achr11G15210_001, GSMUA_Achr10G09360_001, GSMUA_Achr6G13130_001, GSMUA_Achr11G10970_001,
GSMUA_Achr1G04930_001, GSMUA_Achr8G31330_001, GSMUA_Achr3G16860_001, GSMUA_Achr11G12350_001, GSMUA_Achr2G06880_001, GSMUA_Achr3G08420_001, GSMUA_Achr5G14810_001, GSMUA_Achr9G13900_001, GSMUA_Achr10G08920_001, GSMUA_Achr10G07450_001, GSMUA_Achr8G09300_001, GSMUA_Achr7G21930_001, GSMUA_Achr4G22510_001, GSMUA_Achr6G10710_001, GSMUA_Achr10G26400_001, GSMUA_Achr4G05230_001, GSMUA_Achr6G24890_001, GSMUA_Achr10G28620_001, GSMUA_Achr3G02690_001, GSMUA_Achr8G31900_001, GSMUA_Achr2G12930_001, GSMUA_Achr7G12500_001, GSMUA_Achr9G21970_001, GSMUA_Achr1G12730_001, GSMUA_AchrUn_randomG23230_001,
GSMUA_Achr4G32680_001, GSMUA_AchrUn_randomG20070_001, GSMUA_Achr8G29060_001, GSMUA_Achr5G01860_001, GSMUA_Achr10G10770_001, GSMUA_Achr8G00060_001, GSMUA_Achr11G15230_001, GSMUA_Achr2G18970_001, GSMUA_Achr6G15230_001, GSMUA_Achr10G00510_001, GSMUA_Achr4G18460_001, GSMUA_Achr2G15800_001, GSMUA_Achr5G04790_001, GSMUA_Achr6G36240_001, GSMUA_Achr9G04370_001, GSMUA_Achr7G16070_001, GSMUA_Achr2G17400_001, GSMUA_AchrUn_randomG11632_001, GSMUA_Achr1G05910_001, GSMUA_Achr4G08410_001, GSMUA_Achr2G19340_001, GSMUA_Achr3G24830_001, GSMUA_Achr7G02780_001, GSMUA_Achr4G18700_001, GSMUA_AchrUn_randomG12620_001,
GSMUA_Achr8G10890_001, GSMUA_Achr2G21960_001, GSMUA_Achr3G15830_001, GSMUA_Achr11G24520_001, GSMUA_Achr10G11710_001, GSMUA_Achr1G19270_001, GSMUA_Achr1G18580_001, GSMUA_Achr11G08760_001, GSMUA_Achr10G14130_001, GSMUA_Achr11G11380_001, GSMUA_Achr8G15250_001, GSMUA_Achr10G03540_001, GSMUA_Achr11G08960_001, GSMUA_Achr8G22270_001, GSMUA_Achr3G04190_001, GSMUA_Achr2G07040_001, GSMUA_Achr11G00510_001, GSMUA_Achr10G26280_001, GSMUA_Achr7G11700_001, GSMUA_AchrUn_randomG18130_001, GSMUA_Achr3G28880_001, GSMUA_Achr6G18210_001, GSMUA_Achr1G02230_001, GSMUA_AchrUn_randomG20190_001, GSMUA_Achr6G10990_001,
GSMUA_Achr4G12390_001, GSMUA_Achr6G04550_001, GSMUA_Achr1G24210_001, GSMUA_Achr7G21020_001, GSMUA_Achr3G09130_001, GSMUA_Achr4G31580_001, GSMUA_Achr4G13240_001, GSMUA_Achr9G06330_001, GSMUA_Achr1G19230_001, GSMUA_Achr7G23260_001, GSMUA_Achr9G08150_001, GSMUA_Achr7G00140_001, GSMUA_Achr4G29920_001, GSMUA_Achr8G04190_001, GSMUA_Achr1G09090_001, GSMUA_Achr6G34250_001, GSMUA_Achr3G02060_001, GSMUA_Achr4G14200_001, GSMUA_Achr1G23350_001, GSMUA_Achr6G26803_001, GSMUA_Achr1G26690_001, GSMUA_AchrUn_randomG24890_001, GSMUA_Achr10G17420_001, GSMUA_Achr4G18910_001, GSMUA_Achr6G34750_001,
GSMUA_Achr2G19470_001, GSMUA_Achr9G04560_001, GSMUA_Achr8G03050_001, GSMUA_Achr8G14080_001, GSMUA_Achr6G27700_001, GSMUA_Achr6G20860_001, GSMUA_Achr1G19970_001, GSMUA_Achr1G26250_001, GSMUA_Achr8G28710_001, GSMUA_Achr3G28870_001, GSMUA_Achr7G04790_001, GSMUA_Achr7G18260_001, GSMUA_Achr1G17410_001, GSMUA_Achr6G31780_001, GSMUA_AchrUn_randomG17820_001, GSMUA_Achr3G09840_001, GSMUA_Achr3G23980_001, GSMUA_Achr8G16620_001, GSMUA_Achr5G16850_001, GSMUA_Achr6G11920_001, GSMUA_Achr8G06320_001, GSMUA_Achr9G20780_001, GSMUA_Achr4G04670_001, GSMUA_Achr11G25192_001, GSMUA_Achr4G20770_001,
GSMUA_Achr2G07850_001, GSMUA_Achr6G15450_001, GSMUA_Achr11G03390_001, GSMUA_Achr5G07240_001, GSMUA_Achr6G31020_001, GSMUA_Achr2G15090_001, GSMUA_Achr8G32180_001, GSMUA_Achr1G09020_001, GSMUA_Achr6G09480_001, GSMUA_Achr6G29910_001, GSMUA_Achr10G15200_001, GSMUA_Achr11G05030_001, GSMUA_Achr8G09050_001, GSMUA_Achr3G27730_001, GSMUA_Achr10G02580_001, GSMUA_Achr5G24750_001, GSMUA_Achr7G12390_001, GSMUA_Achr4G31720_001, GSMUA_Achr4G27570_001, GSMUA_Achr10G05512_001, GSMUA_Achr3G18460_001, GSMUA_Achr3G18890_001, GSMUA_Achr4G28400_001, GSMUA_Achr4G11270_001, GSMUA_Achr10G08910_001,
GSMUA_Achr8G26700_001, GSMUA_Achr6G22320_001, GSMUA_Achr11G03770_001, GSMUA_Achr4G04050_001, GSMUA_Achr1G15790_001, GSMUA_Achr8G04930_001, GSMUA_Achr11G20220_001, GSMUA_Achr11G18210_001, GSMUA_Achr8G25890_001, GSMUA_Achr9G13560_001, GSMUA_Achr2G03900_001, GSMUA_Achr4G10430_001, GSMUA_Achr6G26802_001, GSMUA_Achr10G23760_001, GSMUA_Achr4G01750_001, GSMUA_Achr4G16730_001, GSMUA_Achr6G08510_001, GSMUA_Achr6G30330_001, GSMUA_Achr1G09890_001, GSMUA_Achr9G07640_001, GSMUA_Achr3G18892_001, GSMUA_Achr5G11080_001, GSMUA_Achr8G33750_001, GSMUA_Achr11G02980_001, GSMUA_Achr6G30320_001,
GSMUA_Achr7G01130_001, GSMUA_Achr7G24960_001, GSMUA_Achr4G06080_001, GSMUA_Achr1G24860_001, GSMUA_Achr7G09490_001, GSMUA_Achr3G17440_001, GSMUA_Achr2G00640_001, GSMUA_Achr11G13830_001, GSMUA_Achr9G10073_001, GSMUA_Achr9G24250_001, GSMUA_Achr10G21310_001, GSMUA_Achr10G21080_001, GSMUA_Achr8G27570_001, GSMUA_Achr9G11680_001, GSMUA_Achr7G05880_001, GSMUA_Achr1G25730_001, GSMUA_Achr10G07670_001, GSMUA_Achr10G31390_001, GSMUA_Achr1G03160_001, GSMUA_Achr10G19880_001, GSMUA_Achr1G15310_001, GSMUA_Achr7G10450_001, GSMUA_AchrUn_randomG10080_001, GSMUA_AchrUn_randomG04700_001, GSMUA_Achr1G10990_001,
GSMUA_Achr3G11230_001, GSMUA_Achr2G14960_001, GSMUA_Achr10G05110_001, GSMUA_Achr9G16330_001, GSMUA_Achr6G34260_001, GSMUA_Achr11G26510_001, GSMUA_Achr8G29410_001, GSMUA_Achr11G06260_001, GSMUA_Achr6G12690_001, GSMUA_Achr10G01700_001, GSMUA_Achr11G20700_001, GSMUA_Achr9G29990_001, GSMUA_Achr4G00230_001, GSMUA_Achr10G26540_001, GSMUA_Achr9G15410_001, GSMUA_Achr10G26500_001, GSMUA_Achr10G20970_001, GSMUA_Achr2G08810_001, GSMUA_AchrUn_randomG25000_001, GSMUA_Achr11G11730_001, GSMUA_Achr5G04070_001, GSMUA_Achr10G03550_001, GSMUA_Achr4G00640_001, GSMUA_Achr5G14110_001, GSMUA_Achr3G31380_001,
GSMUA_AchrUn_randomG21320_001, GSMUA_Achr7G17030_001, GSMUA_Achr5G10860_001, GSMUA_Achr3G03950_001, GSMUA_Achr5G09600_001, GSMUA_Achr5G08730_001, GSMUA_Achr5G00840_001, GSMUA_Achr9G06560_001, GSMUA_Achr6G18000_001, GSMUA_Achr4G09700_001, GSMUA_Achr5G21300_001, GSMUA_Achr1G12310_001, GSMUA_Achr3G03960_001, GSMUA_Achr5G24570_001, GSMUA_AchrUn_randomG06770_001, GSMUA_Achr6G34350_001, GSMUA_Achr2G10240_001, GSMUA_Achr4G02220_001, GSMUA_Achr7G08310_001, GSMUA_Achr1G00100_001, GSMUA_Achr8G07750_001, GSMUA_AchrUn_randomG05980_001, GSMUA_Achr8G12520_001, GSMUA_AchrUn_randomG01220_001, GSMUA_Achr10G03810_001,
GSMUA_Achr10G21330_001, GSMUA_Achr3G04680_001, GSMUA_Achr7G22060_001, GSMUA_Achr3G11700_001, GSMUA_Achr1G19240_001, GSMUA_Achr8G21600_001, GSMUA_Achr10G26490_001, GSMUA_Achr4G21080_001, GSMUA_Achr8G13090_001, GSMUA_Achr8G33760_001, GSMUA_Achr8G26310_001, GSMUA_AchrUn_randomG01740_001, GSMUA_Achr6G21810_001, GSMUA_Achr8G11530_001, GSMUA_Achr7G01260_001, GSMUA_Achr9G23320_001, GSMUA_Achr1G07890_001, GSMUA_Achr11G00750_001, GSMUA_Achr1G22860_001, GSMUA_Achr9G06810_001, GSMUA_Achr5G23040_001, GSMUA_Achr8G16590_001, GSMUA_Achr3G32350_001, GSMUA_Achr6G22750_001, GSMUA_Achr1G23720_001,
GSMUA_Achr2G05360_001, GSMUA_Achr9G16210_001, GSMUA_Achr9G09630_001, GSMUA_Achr7G04300_001, GSMUA_Achr7G08530_001, GSMUA_Achr4G31570_001, GSMUA_Achr5G22670_001, GSMUA_Achr1G17500_001, GSMUA_Achr9G07030_001, GSMUA_Achr9G04620_001, GSMUA_Achr8G17950_001, GSMUA_Achr6G06370_001, GSMUA_Achr10G19390_001, GSMUA_Achr11G16260_001, GSMUA_AchrUn_randomG24380_001, GSMUA_Achr2G02160_001, GSMUA_Achr4G21100_001, GSMUA_Achr10G14370_001, GSMUA_Achr2G19070_001, GSMUA_Achr3G08720_001, GSMUA_Achr8G17650_001, GSMUA_Achr10G02730_001, GSMUA_Achr11G16280_001, GSMUA_Achr5G02020_001, GSMUA_Achr1G08920_001,
GSMUA_Achr2G14590_001, GSMUA_Achr10G29870_001, GSMUA_Achr3G01720_001, GSMUA_Achr6G16850_001, GSMUA_Achr2G19690_001, GSMUA_Achr11G14660_001, GSMUA_Achr4G02460_001, GSMUA_Achr11G01480_001, GSMUA_Achr5G17820_001, GSMUA_Achr5G25490_001, GSMUA_Achr1G24870_001, GSMUA_Achr9G11420_001, GSMUA_Achr1G19830_001, GSMUA_Achr6G26770_001, GSMUA_Achr3G03180_001, GSMUA_Achr6G22310_001, GSMUA_Achr10G31380_001, GSMUA_Achr1G02580_001, GSMUA_Achr2G14970_001, GSMUA_Achr8G30000_001, GSMUA_Achr7G20330_001, GSMUA_AchrUn_randomG27690_001, GSMUA_Achr3G15800_001, GSMUA_Achr4G08680_001, GSMUA_Achr3G27720_001,
GSMUA_Achr11G08950_001, GSMUA_Achr1G11050_001, GSMUA_AchrUn_randomG23860_001

Regulon: GSMUA_Achr4G23690_001 targets
